MapMan bin: Lipid metabolism > glycerolipid metabolism > sulfoquinovosyldiacylglycerol biosynthesis
Species: Solanum tuberosum
Database: MapMan bin assignment (Mercator4 v7, UniTato)
Identifier: 5.2.9
Parent bin: Lipid metabolism > glycerolipid metabolism
Child terms with annotated genes: Lipid metabolism > glycerolipid metabolism > sulfoquinovosyldiacylglycerol biosynthesis > plastidial UDP-glucose pyrophosphorylase *(UGP3) (1); Lipid metabolism > glycerolipid metabolism > sulfoquinovosyldiacylglycerol biosynthesis > UDP-sulfoquinovose synthase *(SQD1) (1); Lipid metabolism > glycerolipid metabolism > sulfoquinovosyldiacylglycerol biosynthesis > UDP-sulfoquinovose:DAG sulfoquinovosyltransferase *(SQD2) (2)

Lipid metabolism > glycerolipid metabolism > sulfoquinovosyldiacylglycerol biosynthesis > plastidial UDP-glucose pyrophosphorylase *(UGP3) (1):
Soltu.DM.06G010090

Lipid metabolism > glycerolipid metabolism > sulfoquinovosyldiacylglycerol biosynthesis > UDP-sulfoquinovose synthase *(SQD1) (1):
Soltu.DM.08G013250

Lipid metabolism > glycerolipid metabolism > sulfoquinovosyldiacylglycerol biosynthesis > UDP-sulfoquinovose:DAG sulfoquinovosyltransferase *(SQD2) (2):
- Soltu.DM.09G000530
- Soltu.DM.10G022790
